EMBL GEMs Nesterenkonia jeotgali CD08 7: genome-scale metabolic model of Nesterenkonia jeotgali CD08 7
Built automatically with CarveMe from the RefSeq genome (Machado et al. 2018, PMID 30192979).

The model has 1283 reactions, 960 metabolites and 657 genes. Metabolites by compartment: cytosol 722, extracellular space 123, periplasm 115.
The model file names no subsystems; reactions are grouped by the subsystem or pathway that their identifiers have in BiGG, VMH, KEGG or MetaCyc, so a group may be only a fragment of its pathway.

Subsystems (reactions, genes):
- Exchange and demand reactions: 124, 0
- Cofactor and Prosthetic Group Biosynthesis: 107, 90
- Transport, Inner Membrane: 96, 38
- Glycerophospholipid metabolism: 83, 13
- Cell Envelope Biosynthesis: 81, 29
- Transport: 76, 59
- Alternate Carbon Metabolism: 73, 56
- Nucleotide Salvage Pathway: 72, 37
- Membrane Lipid Metabolism: 48, 15
- Transport, extracellular: 30, 24
- Inorganic Ion Transport and Metabolism: 29, 16
- Transport, Outer Membrane Porin: 28, 1
- Arginine and proline metabolism: 23, 23
- Purine and Pyrimidine Biosynthesis: 20, 20
- Tyrosine, Tryptophan, and Phenylalanine Metabolism: 20, 19
- Reactions with no subsystem: 18, 10
- Glycolysis / Gluconeogenesis: 17, 24
- Methionine Metabolism: 16, 12
- Valine, leucine, and isoleucine metabolism: 15, 11
- Citric Acid Cycle: 14, 18
- Threonine and Lysine Metabolism: 13, 18
- Cysteine Metabolism: 12, 12
- Folate Metabolism: 11, 10
- Histidine metabolism: 10, 11
- Oxidative Phosphorylation: 10, 18
- Glycine and Serine Metabolism: 10, 9
- Carbohydrates and related molecules: 9, 5
- Transport, Outer Membrane: 8, 1
- Pentose phosphate pathway: 8, 8
- Anaplerotic Reactions: 8, 8
- 4 hydroxyphenylacetate catabolism: 7, 5
- Aromatic Compounds Degradation, B Ketoadipate pathway: 7, 10
- PHAs Metabolism: 6, 1
- Pyruvate metabolism: 6, 6
- Nitrogen metabolism: 6, 5
- Lysine metabolism: 6, 7
- Phosphate and sulfur: 6, 1
- Xylan Metabolism: 6, 3
- Amino acids and related molecules: 5, 4
- Redox Metabolism: 5, 5
- Glutamate metabolism: 5, 7
- Amino Acid Metabolism: 4, 4
- Alanine and Aspartate Metabolism: 4, 8
- Sulfur metabolism: 4, 4
- Polyprenyl Metabolism: 4, 1
- Fatty acid activation: 4, 2
- Tyrosine metabolism: 3, 2
- Fatty Acid Degradation: 3, 4
- Vitamins and Cofactor Biosynthesis: 3, 3
- Nucleotide Metabolism: 3, 3
- TCA cycle: 3, 5
- Glycerolipid metabolism: 3, 7
- Methylglyoxal Metabolism: 3, 8
- Aromatic Compound degradation: 3, 2
- Putative Transporters: 3, 2
- Fatty Acid Metabolism: 3, 1
- Membrane bioenergetics: 3, 3
- Central Metabolism: 3, 6
- Galactose metabolism: 3, 1
- Glycine, serine, alanine, and threonine metabolism: 3, 2
- Lipids: 2, 1
- Purine metabolism: 2, 2
- Glycine, serine and threonine metabolism: 2, 2
- Starch and sucrose metabolism: 2, 2
- Butanoate metabolism: 2, 2
- Folate biosynthesis: 2, 1
- Riboflavin metabolism: 2, 2
- Glucan Metabolism: 2, 1
- Glyoxylate and dicarboxylate metabolism: 2, 3
- Channel-type facilitator: 2, 5
- Biomass and maintenance functions: 2, 3
- Gluconeogenesis: 2, 2
- Respiration: 2, 1
- Cofactor Metabolism: 2, 2
- Benzoate degradation: 1, 2
- Urea cycle and metabolism of amino groups: 1, 1
- Aminosugars metabolism: 1, 1
- Propanoate metabolism: 1, 3
- Coenzymes and prosthetic groups: 1, 0
- IMP Biosynthesis: 1, 3
- Ubiquinone Biosynthesis: 1, 1
- ATP-driven transport: 1, 3
- Cellulose Metabolism: 1, 0
- Other Amino Acid Metabolism: 1, 2
- Alternate Carbon and Nitrogen source, Amines and Polyamines Metabolism: 1, 1
- Pyrimidine metabolism: 1, 1
- UTP/CTP de novo Synthesis: 1, 1
- Phenylacetyl-CoA pathway: 1, 3
- Methane metabolism: 1, 2
- One carbon pool by folate: 1, 1
- Glyoxylate Metabolism: 1, 1
- Calvin cycle/Pentose phosphate pathway: 1, 0
- Respiratory chain: 1, 0
- Laminarine Metabolism: 1, 1
- Inositol phosphate metabolism: 1, 2
- 1 2 Propanediol Catabolism: 1, 1
- Inositol Metabolism: 1, 1
- Energy Metabolism: 1, 2
- Nicotinate and nicotinamide metabolism: 1, 1
- Other: 1, 0
- NAD Metabolism: 1, 0
- Photorespiration/Glyoxylate Degredation: 1, 1
- Aromatic Acid Breakdown: 1, 1
- Phenylalanine metabolism: 1, 5
- CoA Biosynthesis: 1, 1
- Pentose and glucuronate interconversions: 1, 1
- Fructose and mannose metabolism: 1, 1
- Secondary transporters: 1, 0
- Oxidoreduction of electron transfer metabolites: 1, 1
- SUCC transport: 1, 1
- Cofactor and Prosthetic Group Metabolism: 1, 3
- Tryptophan metabolism: 1, 1
- Aminosugar metabolism: 1, 1

Biomass reaction Biomass reaction: 0.000215957 10-Formyltetrahydrofolate + 0.497466 L-Alanine + 0.000215957 S-Adenosyl-L-methionine + 0.286451 L-Arginine + 0.233442 L-Asparagine + 0.233442 L-Aspartate + 52.4155 ATP + 0.00504062 Calcium + 0.00504062 Chloride + 0.000557809 Coenzyme A + 9.68419e-05 Co2+ + 0.129292 CTP + 0.000686609 Cu2+ + 0.0886878 L-Cysteine + 0.0253397 DATP + 0.0261638 DCTP + 0.0261638 DGTP + 0.0253397 DTTP + 0.000215957 Flavin adenine dinucleotide oxidized + 0.00650293 Fe2+ + 0.00756142 Fe3+ + 0.254849 L-Glutamine + 0.254849 L-Glutamate + 0.59329 Glycine + 0.208303 GTP + 47.0666 H2O + 0.0917461 L-Histidine + 0.281354 L-Isoleucine + 0.189029 Potassium + 0.436303 L-Leucine + 0.332324 L-Lysine + 0.148832 L-Methionine + 0.00840103 Magnesium + 0.000215957 5,10-Methylenetetrahydrofolate + 0.000669178 Mn2+ + 9.68419e-05 Menaquinol 8 + 0.00177318 Nicotinamide adenine dinucleotide + 0.000432883 Nicotinamide adenine dinucleotide phosphate + 0.179414 L-Phenylalanine + 0.214074 L-Proline + 0.000215957 Pyridoxal 5'-phosphate + 0.000215957 Riboflavin + 0.208977 L-Serine + 0.004201 Sulfate + 0.000215957 5,6,7,8-Tetrahydrofolate + 0.000215957 Thiamine diphosphate + 0.245675 L-Threonine + 0.0550478 L-Tryptophan + 0.133541 L-Tyrosine + 0.0968419 Undecaprenyl-diphospho-N-acetylmuramoyl-(N-acetylglucosamine)-L-ala-D-glu-meso-2,6-diaminopimeloyl-D-ala-D-ala + 0.139553 UTP + 0.409798 L-Valine + 0.000330231 Zinc => 52.2462 ADP + 52.2462 H+ + 52.242 Phosphate + 0.749462 Diphosphate